S-adenosylmethioninamine biosynthesis in Segniliparus rugosus ATCC BAA-974

Class: Amine and polyamine biosynthesis. Proteins placed by automatic annotation (unreviewed entries).

Sub-pathway: S-adenosylmethioninamine from S-adenosyl-L-methionine
Step 1 of 1: adenosylmethionine decarboxylase (EC 4.1.1.50). Genes: speH (HMPREF9336_02143, E5XRM1)
  S-adenosyl-L-methionine + H(+) = S-adenosyl 3-(methylsulfanyl)propylamine + CO2 [RHEA:15981]
